MapMan bin: Protein homeostasis > proteolysis > serine-type peptidase activities > S8-class protease (subtilisin) families > protease (SBT2)
Species: Ananas comosus
Database: MapMan bin assignment (PLAZA 5.0)
Identifier: 19.4.2.1.2
Parent bin: Protein homeostasis > proteolysis > serine-type peptidase activities > S8-class protease (subtilisin) families

Genes assigned to this bin (6):
Aco010443, Aco011447, Aco011650, Aco028210, LOC109708670, LOC109712357
